Organism: Glycomyces artemisiae. Proteins placed by automatic annotation (unreviewed entries).

Sub-pathway: 2-amino-4-hydroxy-6-hydroxymethyl-7,8-dihydropteridine diphosphate from 7,8-dihydroneopterin triphosphate
Step 3 of 4: dihydroneopterin aldolase (EC 4.1.2.25). Genes: B0I28_104256 (A0A2T0UMG2)
  7,8-dihydroneopterin = 6-hydroxymethyl-7,8-dihydropterin + glycolaldehyde [RHEA:10540]
Step 4 of 4: 2-amino-4-hydroxy-6-hydroxymethyldihydropteridine diphosphokinase (EC 2.7.6.3). Genes: B0I28_104255 (A0A2T0UME4)
  6-hydroxymethyl-7,8-dihydropterin + ATP = (7,8-dihydropterin-6-yl)methyl diphosphate + AMP + H(+) [RHEA:11412]

Sub-pathway: 7,8-dihydrofolate from 2-amino-4-hydroxy-6-hydroxymethyl-7,8-dihydropteridine diphosphate and 4-aminobenzoate
Step 1 of 2: dihydropteroate synthase (EC 2.5.1.15). Genes: B0I28_102612 (A0A2T0UT23)
  (7,8-dihydropterin-6-yl)methyl diphosphate + 4-aminobenzoate = 7,8-dihydropteroate + diphosphate [RHEA:19949]

Not placed at a step:
Other members. Genes: B0I28_106303 (A0A2T0UIW3)

Pathway: tetrahydrofolate biosynthesis (cofactor biosynthesis) in Glycomyces artemisiae.
